One subsystem of Gut microbiome atlas model msp_1904, a genome-scale metabolic model of unclassified Bacteroides (metagenomic species pangenome msp_1904): 23 reactions.
The model file names no subsystems; reactions are grouped by the subsystem or pathway that their identifiers have in BiGG, VMH, KEGG or MetaCyc, so a group may be only a fragment of its pathway.

1. 5-Aminolevulinate hydro-lyase(adding 5-aminolevulinate and, EC 4.2.1.24
   2 5-Aminolevulinate → 2 H2O + H+ + Porphobilinogen  (cytosol)

2. Porphobilinogen ammonia-lyase (polymerizing), EC 2.5.1.61, 4.3.1.8
   H2O + 4 Porphobilinogen → 4 NH3 + Hydroxymethylbilane  (cytosol)

3. Hydroxymethylbilane hydro-lyase(cyclizing), EC 4.2.1.75
   Hydroxymethylbilane ⇌ H2O + UroporphyrinogenIII  (cytosol)

4. (S)-4-Amino-5-oxopentanoate 4,5-aminomutase, EC 5.4.3.8
   5-Aminolevulinate ⇌ L-Glutamate1-semialdehyde  (cytosol)

5. L-glutamate-semialdehyde: NADP+, EC 1.2.1.70
   NADPH + H+ + L-Glutamyl-tRNA-Glu ⇌ NADP + L-Glutamate1-semialdehyde + tRNA-Glu  (cytosol)

6. L-Glutamate:tRNA(Glu) ligase (AMP-forming), EC 6.1.1.17, 6.1.1.24
   ATP + L-Glutamate + H+ + tRNA-Glu → PPi + AMP + L-Glutamyl-tRNA-Glu  (cytosol)

7. Bilirubin:NAD+ oxidoreductase, EC 1.3.1.24
   NADH + H+ + Biliverdin → NAD + Bilirubin  (cytosol)

8. Bilirubin:NADP+ oxidoreductase, EC 1.3.1.24
   NADPH + H+ + Biliverdin → NADP + Bilirubin  (cytosol)

9. S-Adenosyl-L-methionine:uroporphyrin-III C-methyltransferase, EC 4.99.1.4
   2 H+ + Siroheme → Sirohydrochlorin + Fe2+  (cytosol)

10. S-Adenosyl-L-methionine:uroporphyrin-III C-methyltransferase, EC 1.3.1.76, 2.1.1.107
   NADH + H+ + Sirohydrochlorin → NAD + Precorrin 2  (cytosol)

11. Protoporphyrin ferro-lyase, EC 4.99.1.1
   Protoporphyrin + Fe2+ → Heme + 2 H+  (cytosol)

12. Nicotinate-nucleotide:dimethylbenzimidazole, EC 2.4.2.21
   Nicotinate ribonucleotide + Dimethylbenzimidazole ⇌ H+ + Niacin + alpha-Ribazole 5'-phosphate  (cytosol)

13. alpha-ribazole 5-phosphate phosphatase, EC 3.1.3.73
   H2O + alpha-Ribazole 5'-phosphate → Phosphate + H+ + alpha-Ribazole  (cytosol)

14. S-Adenosyl-L-methionine:1-precorrin-6Y C5,15-methyltransferase, EC 2.1.1.132
   2 S-Adenosyl-L-methionine + Precorrin 6B ⇌ CO2 + 2 S-Adenosyl-homocysteine + 2 H+ + Precorrin 8  (cytosol)

15. precorrin-6Y:NADP+ oxidoreductase, EC 1.3.1.54
   NADP + Precorrin 6B ⇌ NADPH + H+ + Precorrin 6A  (cytosol)

16. adenosylcobyric acid synthase (glutamine-hydrolysing), EC 6.3.5.10
   4 H2O + 4 ATP + 4 L-Glutamine + Adenosyl cobyrinate diamide ⇌ 4 ADP + 4 Phosphate + 4 L-Glutamate + 4 H+ + Adenosylcobyric acid  (cytosol)

17. rxn06887, EC 6.3.5.9
   2 H2O + 2 ATP + 2 L-Glutamine + Hydrogenobyrinate ⇌ 2 ADP + 2 Phosphate + 2 L-Glutamate + 2 H+ + Hydrogenobyrinate diamide  (cytosol)

18. rxn06979, EC 6.3.1.-
   2 H2O + 2 ATP + 2 L-Glutamine + Cobyrinate ⇌ 2 ADP + 2 Phosphate + 2 L-Glutamate + 2 H+ + Cob(II)yrinate diamide  (cytosol)

19. adenosylcobyric acid:(R)-1-aminopropan-2-yl phosphate ligase, EC 6.3.1.10
   ATP + (R)-1-Aminopropan-2-yl phosphate + Adenosylcobyric acid ⇌ ADP + Phosphate + 2 H+ + Adenosyl cobinamide phosphate  (cytosol)

20. precorrin-6A reductase, EC 1.3.1.54
   NADPH + H+ + Cobalt-precorrin 6 ⇌ NADP + Cobalt-precorrin 6B  (cytosol)

21. L-threonine-O-3-phosphate carboxy-lyase, EC 4.1.1.81
   H+ + L-Threonine phosphate → CO2 + (R)-1-Aminopropan-2-yl phosphate  (cytosol)

22. coproporphyrinogen-III:S-adenosyl-L-methionine, EC 1.3.99.22
   2 S-Adenosyl-L-methionine + CoproporphyrinogenIII ⇌ 2 CO2 + 2 L-Methionine + ProtoporphyrinogenIX + 2 5'-Deoxyadenosine  (cytosol)

23. adenosylcobyric acid:(R)-1-aminopropan-2-ol ligase (ADP-forming), EC 6.3.1.10
   ADP + Phosphate + H+ + Adenosyl cobinamide → ATP + 1-Aminopropan-2-ol + Adenosylcobyric acid  (cytosol)

Subsystem: Porphyrin and chlorophyll metabolism